A KEGG organism pathway
Organism: Thalassococcus sp. S3 (Prokaryotes > Bacteria > Alphaproteobacteria > Thalassococcus)
Projected from a reference pathway through KEGG orthologs, so not all of it need apply to this organism.

Reactions
Anthranilate => Anthraniloyl-CoA. ATP + Anthranilate + CoA <=> AMP + Diphosphate + Anthraniloyl-CoA (R00982, EC 6.2.1.32). Catalysed by 2-aminobenzoate-CoA ligase: CFI11_17575.
Anthraniloyl-CoA => 2-Amino-5-oxocyclohex-1-enecarbonyl-CoA. Anthraniloyl-CoA + Oxygen + 2 NADH + 2 H+ <=> 2-Amino-5-oxocyclohex-1-enecarbonyl-CoA + H2O + 2 NAD+ (R03998, EC 1.14.13.40). Catalysed by anthraniloyl-CoA monooxygenase: CFI11_17600.
Anthraniloyl-CoA => 2-Amino-5-oxocyclohex-1-enecarbonyl-CoA. Anthraniloyl-CoA + Oxygen + 2 NADPH + 2 H+ <=> 2-Amino-5-oxocyclohex-1-enecarbonyl-CoA + H2O + 2 NADP+ (R03999, EC 1.14.13.40). Catalysed by anthraniloyl-CoA monooxygenase: CFI11_17600.
4-Hydroxybenzoate => 4-Hydroxybenzoyl-CoA. ATP + 4-Hydroxybenzoate + CoA <=> AMP + Diphosphate + 4-Hydroxybenzoyl-CoA (R01300, EC 6.2.1.27). Catalysed by 4-hydroxybenzoate-CoA ligase: CFI11_22025.
Benzoate => Benzoyl-CoA. ATP + Benzoate + CoA <=> AMP + Diphosphate + Benzoyl-CoA (R01422, EC 6.2.1.25). Catalysed by 4-hydroxybenzoate-CoA ligase: CFI11_22025.
Benzonitrile => Benzoate. Benzonitrile + 2 H2O <=> Benzoate + Ammonia (R05591, EC 3.5.5.1). Catalysed by nitrilase: CFI11_09625.
Benzonitrile => Benzamide. Benzonitrile + H2O <=> Benzamide (R05596, EC 4.2.1.84). Catalysed by nitrile hydratase subunit alpha: nthA (CFI11_16275); nitrile hydratase subunit beta: nthB (CFI11_16270).
Benzamide => Benzoate. Benzamide + H2O <=> Benzoate + Ammonia (R05590, EC 3.5.1.4). Catalysed by amidase: CFI11_05685, CFI11_06260, CFI11_07370, CFI11_09540, CFI11_20205.

Compounds on the reference map, across all species
Catechol; Anthranilate; Phenol; 4-Hydroxybenzoate; Benzoate; 2,3-Dihydroxybenzoate; 3,4-Dihydroxybenzoate; Benzaldehyde; Aniline; p-Benzoquinone; Benzoyl-CoA; Hydroquinone; 4-Aminobenzoate; 3-Hydroxyanthranilate; 4-Hydroxybenzaldehyde; 4-Hydroxy-3-methoxy-benzaldehyde; 4-Nitrophenol; Crotonoyl-CoA; 1,2,3-Trihydroxybenzene; (S)-3-Hydroxybutanoyl-CoA; Gallate; o-Methoxyphenol; (R)-Mandelate; (S)-Mandelate; 2-Aminophenol; alpha-Oxo-benzeneacetic acid; Phloroglucinol; 2-Maleylacetate; 4-Nitrocatechol; Anthraniloyl-CoA; 4-Hydroxyaniline; Hydroxylaminobenzene; Phenolic phosphate; Benzene-1,2,4-triol; 4-Hydroxybenzoyl-CoA; (S)-4-Hydroxymandelate; 4-Nitrophenyl phosphate; 4-Hydroxyphenylglyoxylate; 2-Pyrone-4,6-dicarboxylate; 2-Aminomuconate semialdehyde; (1E)-4-Oxobut-1-ene-1,2,4-tricarboxylate; 4-Carboxy-2-hydroxymuconate semialdehyde; 2-Amino-5-oxocyclohex-1-enecarbonyl-CoA; 3-O-Methylgallate; Benzoyl phosphate; Vanillyl alcohol; 4-Aminobenzenesulfonate; Terephthalate; Parathion; Aminoparathion; Paraoxon; Diethylthiophosphoric acid; Diethylphosphoric acid; Vanillate; 4-Carboxy-4'-sulfoazobenzene; 4-Sulfocatechol; 3-Sulfomuconate; 4-Sulfolactone; Dihydrophloroglucinol; Nitrobenzene; Nitrosobenzene; 2-Hydroxy-1,4-benzoquinone; (R)-Mandelamide; 1,4-Cyclohexanedione; Benzonitrile; Benzamide; Syringic acid; 3-Nitrophenol; 3-Hydroxyaminophenol; Aminohydroquinone; Phenylboronic acid; o-Nitrobenzoate; o-Hydroxylaminobenzoate; Cyclopropanecarboxylate; Cyclopropanecarboxyl-CoA; 3-Hydroxy-5-oxohexanoate; 3-Hydroxy-5-oxohexanoyl-CoA; Thiobenzamide; Thiobenzamide S-oxide; Thiobenzamide S,S-dioxide; 5-Carboxyvanillic acid; 4-Carboxy-2-hydroxy-6-methoxy-6-oxohexa-2,4-dienoate; 5,5'-Dehydrodivanillate; 2,2',3-Trihydroxy-3'-methoxy-5,5'-dicarboxybiphenyl; 4-[2-(5-Carboxy-2-hydroxy-3-methoxyphenyl)-2-oxoethylidene]-2-hydroxy-2-pentenedioate; 4-Aminocatechol

This pathway is Aminobenzoate degradation - Thalassococcus sp. S3.
KEGG pathway thaa00627
Class: Metabolism > Xenobiotics biodegradation and metabolism

Related pathways
Chlorocyclohexane and chlorobenzene degradation; Benzoate degradation; Tryptophan metabolism
